Pathway: Histidine metabolism - Chryseobacterium rhizoplanae
KEGG pathway crhi00340
Organism: Chryseobacterium rhizoplanae (Prokaryotes > Bacteria > Bacteroidota > Chryseobacterium)
The steps and any description are KEGG's general ones. This genome's genes are matched to them by orthology.
Class: Metabolism > Amino acid metabolism

Histidine biosynthesis, PRPP => histidine (module M00026, complete in this genome)
Step 1: 5-Phospho-alpha-D-ribose 1-diphosphate <=> 1-(5-Phospho-D-ribosyl)-ATP. 1-(5-Phospho-D-ribosyl)-ATP + Diphosphate <=> ATP + 5-Phospho-alpha-D-ribose 1-diphosphate (R01071, EC 2.4.2.17). Catalysed by ATP phosphoribosyltransferase: hisG (KB553_03190).
Step 2: 1-(5-Phospho-D-ribosyl)-ATP => Phosphoribosyl-AMP. 1-(5-Phospho-D-ribosyl)-ATP + H2O <=> Phosphoribosyl-AMP + Diphosphate (R04035, EC 3.6.1.31). Catalysed by phosphoribosyl-AMP cyclohydrolase / phosphoribosyl-ATP pyrophosphohydrolase: hisIE (KB553_03225).
Step 3: Phosphoribosyl-AMP => 5-(5-Phospho-D-ribosylaminoformimino)-1-(5-phosphoribosyl)-imidazole-4-carboxamide. Phosphoribosyl-AMP + H2O <=> 5-(5-Phospho-D-ribosylaminoformimino)-1-(5-phosphoribosyl)-imidazole-4-carboxamide (R04037, EC 3.5.4.19). Catalysed by phosphoribosyl-AMP cyclohydrolase / phosphoribosyl-ATP pyrophosphohydrolase: hisIE.
Step 4: 5-(5-Phospho-D-ribosylaminoformimino)-1-(5-phosphoribosyl)-imidazole-4-carboxamide <=> N-(5'-Phospho-D-1'-ribulosylformimino)-5-amino-1-(5''-phospho-D-ribosyl)-4-imidazolecarboxamide (R04640, EC 5.3.1.16). Catalysed by phosphoribosylformimino-5-aminoimidazole carboxamide ribotide isomerase: hisA (KB553_03215).
Step 5: N-(5'-Phospho-D-1'-ribulosylformimino)-5-amino-1-(5''-phospho-D-ribosyl)-4-imidazolecarboxamide => D-erythro-1-(Imidazol-4-yl)glycerol 3-phosphate. N-(5'-Phospho-D-1'-ribulosylformimino)-5-amino-1-(5''-phospho-D-ribosyl)-4-imidazolecarboxamide + L-Glutamine <=> D-erythro-1-(Imidazol-4-yl)glycerol 3-phosphate + 1-(5'-Phosphoribosyl)-5-amino-4-imidazolecarboxamide + L-Glutamate (R04558, EC 4.3.2.10). Catalysed by imidazole glycerol-phosphate synthase subunit HisF: hisF (KB553_03220); imidazole glycerol-phosphate synthase subunit HisH: hisH (KB553_03210).
Step 6: D-erythro-1-(Imidazol-4-yl)glycerol 3-phosphate => 3-(Imidazol-4-yl)-2-oxopropyl phosphate. D-erythro-1-(Imidazol-4-yl)glycerol 3-phosphate <=> 3-(Imidazol-4-yl)-2-oxopropyl phosphate + H2O (R03457, EC 4.2.1.19). Catalysed by imidazoleglycerol-phosphate dehydratase / histidinol-phosphatase: hisB (KB553_03205).
Step 7: 3-(Imidazol-4-yl)-2-oxopropyl phosphate <=> L-Histidinol phosphate. L-Histidinol phosphate + 2-Oxoglutarate <=> 3-(Imidazol-4-yl)-2-oxopropyl phosphate + L-Glutamate (R03243, EC 2.6.1.9). Catalysed by histidinol-phosphate aminotransferase: hisC (KB553_03200).
Step 8: L-Histidinol phosphate => L-Histidinol. L-Histidinol phosphate + H2O <=> L-Histidinol + Orthophosphate (R03013, EC 3.1.3.15). Catalysed by imidazoleglycerol-phosphate dehydratase / histidinol-phosphatase: hisB.
Step 9: L-Histidinol => L-Histidinal. L-Histidinol + NAD+ <=> L-Histidinal + NADH + H+ (R03012, EC 1.1.1.23). Catalysed by histidinol dehydrogenase: hisD (KB553_03195).
Step 10: L-Histidinal => L-Histidine. L-Histidinal + H2O + NAD+ <=> L-Histidine + NADH + H+ (R01163, EC 1.1.1.23). Catalysed by histidinol dehydrogenase: hisD.

Histidine degradation, histidine => N-formiminoglutamate => glutamate (module M00045, complete in this genome)
Step 1: L-Histidine => Urocanate. L-Histidine <=> Urocanate + Ammonia (R01168, EC 4.3.1.3). Catalysed by histidine ammonia-lyase: KB553_13775, hutH (KB553_19330).
Step 2: Urocanate => 4-Imidazolone-5-propanoate. 4-Imidazolone-5-propanoate <=> Urocanate + H2O (R02914, EC 4.2.1.49). Catalysed by urocanate hydratase: KB553_05985.
Step 3: 4-Imidazolone-5-propanoate => N-Formimino-L-glutamate. 4-Imidazolone-5-propanoate + H2O <=> N-Formimino-L-glutamate (R02288, EC 3.5.2.7). Catalysed by imidazolonepropionase: hutI (KB553_12705).
Step 4: N-Formimino-L-glutamate => N-Formyl-L-glutamate. Reaction R02286. No gene is listed for this step.
Step 5: N-Formyl-L-glutamate => L-Glutamate. Reaction R00525. No gene is listed for this step.
Alternative to steps 4-5: N-Formimino-L-glutamate => L-Glutamate. N-Formimino-L-glutamate + H2O <=> L-Glutamate + Formamide (R02285, EC 3.5.3.8). Catalysed by formiminoglutamase: hutG (KB553_12690).

Further reactions
Imidazole-4-acetaldehyde => Imidazole-4-acetate. Imidazole-4-acetaldehyde + NAD+ + H2O <=> Imidazole-4-acetate + NADH + H+ (R04065, EC 1.2.1.3). Catalysed by aldehyde dehydrogenase (NAD+): KB553_04760.

Modules complete in this genome
Histidine biosynthesis, PRPP => histidine (M00026)
Histidine degradation, histidine => N-formiminoglutamate => glutamate (M00045)
